Cell cycle

Organism: Prunus persica
Source: Plant Reactome R-PPE-9640670; GO: cell cycle (GO:0007049)

Inferred computationally, by protein orthology, from the curated rice pathway; names of forms and residue numbers follow that pathway's proteins.

Parent pathway: Cellular processes
Child pathways:
- Mitosis

Members (sub-pathways included) (60): LOC109948707, LOC18766282, LOC18766810, LOC18766957, LOC18767115, LOC18767334, LOC18768199, LOC18768226, LOC18768517, LOC18768580, LOC18768858, LOC18769840, LOC18770413, LOC18770452, LOC18770895, LOC18771439, LOC18771587, LOC18772008, LOC18772185, LOC18772337, LOC18772641, LOC18772664, LOC18774103, LOC18774778, LOC18775029, LOC18775347, LOC18777785, LOC18777839, LOC18779621, LOC18779927, LOC18780236, LOC18780626, LOC18781537, LOC18783947, LOC18784642, LOC18785161, LOC18785302, LOC18785545, LOC18786428, LOC18787009, LOC18787950, LOC18788346, LOC18788747, LOC18789156, LOC18789955, LOC18790173, LOC18790429, LOC18790688, LOC18790720, LOC18791387, LOC18791616, LOC18791901, LOC18792013, LOC18792293, LOC18792667, LOC18793298, LOC18793336, PRUPE_2G112200, PRUPE_5G048200, PRUPE_5G240100